Organism: Carica papaya
Source: MapMan bin assignment (PLAZA 5.0)

Subgroup 1 (10):
Cpa.g.sc107.87 Cpa.g.sc12.3 Cpa.g.sc12.4 Cpa.g.sc12.8 Cpa.g.sc27.166 Cpa.g.sc27.167 Cpa.g.sc27.171 Cpa.g.sc27.179 Cpa.g.sc34.50 Cpa.g.sc42.136

Subgroup 2 (10):
Cpa.g.sc119.61, Cpa.g.sc21.142, Cpa.g.sc21.144, Cpa.g.sc217.2, Cpa.g.sc2911.1, Cpa.g.sc34.57, Cpa.g.sc56.43, Cpa.g.sc66.110, Cpa.g.sc75.69, Cpa.g.sc92.26

MapMan bin: Protein modification > phosphorylation > TKL protein kinase superfamily > G-Lectin protein kinase families
Identifier: 18.4.1.24
Parent bin: Protein modification > phosphorylation > TKL protein kinase superfamily
Child terms with annotated genes: Protein modification > phosphorylation > TKL protein kinase superfamily > G-Lectin protein kinase families > protein kinase (SD-1) (10); Protein modification > phosphorylation > TKL protein kinase superfamily > G-Lectin protein kinase families > protein kinase (SD-2) (10)
